# Cell cycle organisation > mitosis and meiosis > meiotic recombination > meiotic crossover > FIGL1-FLIP meiotic crossover regulator complex > component FLIP

Organism: Carica papaya
Source: MapMan bin assignment (PLAZA 5.0)

Genes assigned to this bin (1):
- Cpa.g.sc59.86

Identifier: 13.3.5.5.5.2
Parent bin: Cell cycle organisation > mitosis and meiosis > meiotic recombination > meiotic crossover > FIGL1-FLIP meiotic crossover regulator complex
